Retinol metabolism in Mycolicibacterium senegalense
Subsystem of 451644.16 (emmamglass/ProbioticsAndWomensHealth), a genome-scale metabolic model of Mycolicibacterium senegalense. It holds 3 reactions and 30 genes.
The model file names no subsystems; reactions are grouped by the subsystem or pathway that their identifiers have in BiGG, VMH, KEGG or MetaCyc, so a group may be only a fragment of its pathway.
Identifiers like mft:XA26_33660 are KEGG genes, often of other species, which seem to stand in for this genome's matching genes.

reaction | equation | compartment | EC | gene rule | PMID
rxn32074_c: Retinol Dehydrogenase | Retinol + NAD ⇌ Retinal + NADH + H+ | cytosol | 1.1.1.1, 1.1.1.105 | mft:XA26_33660 or bts:Btus_1061 or msm:MSMEG_2048 or myv:G155_05085 or bxe:Bxe_B2518 or hya:HY04AAS1_1631 or reh:H16_B0517 or msm:MSMEG_6616 or mfj:MFLOJ_58300 or rav:AAT18_15885 or bxe:Bxe_B2357 or reh:H16_B1699 or alo:CRK58325 or efl:EF62_0496 or msm:MSMEG_0127 or mrh:MycrhN_5192 or myv:G155_00805 or msm:MSMEG_1138 or rrz:CS378_05535 or mft:XA26_38970 or ppq:PPSQR21_025320 or msm:MSMEG_3464 or mphl:MPHLCCUG_04232 or nah:F5544_23755 or lbj:LBJ_2359 or mdx:BTO20_12475 or halr:EFA46_010005 | -
rxn33016_c: Retinol: Nadp+ Oxidoreductase | NADP + Retinol ⇌ NADPH + H+ + Retinal | cytosol | 1.1.1.-, 1.1.1.300 | mad:HP15_3924 or msq:BKP64_14335 or pdh:B9T62_23125 | -
rxn11894_c: rxn11894 | 9-cis-Retinol + NADP ⇌ 9-cis-Retinal + NADPH + H+ | cytosol | 1.1.1.- | mad:HP15_3924 or msq:BKP64_14335 or pdh:B9T62_23125 | -

Genes: mft:XA26_33660, bts:Btus_1061, msm:MSMEG_2048, myv:G155_05085, bxe:Bxe_B2518, hya:HY04AAS1_1631, reh:H16_B0517, msm:MSMEG_6616, mfj:MFLOJ_58300, rav:AAT18_15885, bxe:Bxe_B2357, reh:H16_B1699, alo:CRK58325, efl:EF62_0496, msm:MSMEG_0127, mrh:MycrhN_5192, myv:G155_00805, msm:MSMEG_1138, rrz:CS378_05535, mft:XA26_38970, ppq:PPSQR21_025320, msm:MSMEG_3464, mphl:MPHLCCUG_04232, nah:F5544_23755, lbj:LBJ_2359, mdx:BTO20_12475, halr:EFA46_010005, mad:HP15_3924, msq:BKP64_14335, pdh:B9T62_23125